A KEGG organism pathway
Organism: Rhodovulum sp. P5 (Prokaryotes > Bacteria > Alphaproteobacteria > Rhodovulum)
Derived from the reference map by orthology, which does not show that the pathway is active here.

[Reaction sequence 1]
(1) D-Glyceraldehyde 3-phosphate + Pyruvate <=> 1-Deoxy-D-xylulose 5-phosphate. Pyruvate + D-Glyceraldehyde 3-phosphate <=> 1-Deoxy-D-xylulose 5-phosphate + CO2 (R05636, EC 2.2.1.7). Catalysed by 1-deoxy-D-xylulose-5-phosphate synthase: RGUI_1953, RGUI_2678.
(2) 1-Deoxy-D-xylulose 5-phosphate => 2-C-Methyl-D-erythritol 4-phosphate. 2-C-Methyl-D-erythritol 4-phosphate + NADP+ <=> 1-Deoxy-D-xylulose 5-phosphate + NADPH + H+ (R05688, EC 1.1.1.267). Catalysed by 1-deoxy-D-xylulose-5-phosphate reductoisomerase: RGUI_0153.
(3) 2-C-Methyl-D-erythritol 4-phosphate => 4-(Cytidine 5'-diphospho)-2-C-methyl-D-erythritol. 2-C-Methyl-D-erythritol 4-phosphate + CTP <=> 4-(Cytidine 5'-diphospho)-2-C-methyl-D-erythritol + Diphosphate (R05633, EC 2.7.7.60). Catalysed by 2-C-methyl-D-erythritol 4-phosphate cytidylyltransferase / 2-C-methyl-D-erythritol 2,4-cyclodiphosphate synthase: RGUI_4019.
(4) 4-(Cytidine 5'-diphospho)-2-C-methyl-D-erythritol => 2-Phospho-4-(cytidine 5'-diphospho)-2-C-methyl-D-erythritol. 4-(Cytidine 5'-diphospho)-2-C-methyl-D-erythritol + ATP <=> 2-Phospho-4-(cytidine 5'-diphospho)-2-C-methyl-D-erythritol + ADP (R05634, EC 2.7.1.148). Catalysed by 4-diphosphocytidyl-2-C-methyl-D-erythritol kinase: RGUI_1442.
(5) 2-Phospho-4-(cytidine 5'-diphospho)-2-C-methyl-D-erythritol => 2-C-Methyl-D-erythritol 2,4-cyclodiphosphate. 2-Phospho-4-(cytidine 5'-diphospho)-2-C-methyl-D-erythritol <=> 2-C-Methyl-D-erythritol 2,4-cyclodiphosphate + CMP (R05637, EC 4.6.1.12). Catalysed by 2-C-methyl-D-erythritol 4-phosphate cytidylyltransferase / 2-C-methyl-D-erythritol 2,4-cyclodiphosphate synthase: RGUI_4019.
(6) 2-C-Methyl-D-erythritol 2,4-cyclodiphosphate => 1-Hydroxy-2-methyl-2-butenyl 4-diphosphate. 2-C-Methyl-D-erythritol 2,4-cyclodiphosphate + 2 Reduced ferredoxin <=> 1-Hydroxy-2-methyl-2-butenyl 4-diphosphate + H2O + 2 Oxidized ferredoxin (R08689, EC 1.17.7.1). Catalysed by (E)-4-hydroxy-3-methylbut-2-enyl-diphosphate synthase: RGUI_0380. Alternatively: 1-Hydroxy-2-methyl-2-butenyl 4-diphosphate + H2O + Oxidized flavodoxin <=> 2-C-Methyl-D-erythritol 2,4-cyclodiphosphate + Reduced flavodoxin (R10859, EC 1.17.7.3). Catalysed by (E)-4-hydroxy-3-methylbut-2-enyl-diphosphate synthase: RGUI_0380.
(7) 1-Hydroxy-2-methyl-2-butenyl 4-diphosphate => Isopentenyl diphosphate. 1-Hydroxy-2-methyl-2-butenyl 4-diphosphate + 2 Reduced ferredoxin + 2 H+ <=> Isopentenyl diphosphate + 2 Oxidized ferredoxin + H2O (R05884, EC 1.17.7.4). Catalysed by 4-hydroxy-3-methylbut-2-en-1-yl diphosphate reductase: RGUI_2870.
(8) Isopentenyl diphosphate <=> Dimethylallyl diphosphate (R01123, EC 5.3.3.2). Catalysed by isopentenyl-diphosphate Delta-isomerase: RGUI_1993.

[Reaction sequence 2]
(1) Dimethylallyl diphosphate + Isopentenyl diphosphate => Geranyl diphosphate. Dimethylallyl diphosphate + Isopentenyl diphosphate <=> Diphosphate + Geranyl diphosphate (R01658, EC 2.5.1.1). Catalysed by farnesyl diphosphate synthase: RGUI_2679; geranylgeranyl diphosphate synthase, type II: RGUI_1964.
(2) Geranyl diphosphate + Isopentenyl diphosphate => trans,trans-Farnesyl diphosphate. Geranyl diphosphate + Isopentenyl diphosphate <=> Diphosphate + trans,trans-Farnesyl diphosphate (R02003, EC 2.5.1.10). Catalysed by farnesyl diphosphate synthase: RGUI_2679; geranylgeranyl diphosphate synthase, type II: RGUI_1964.
(3) trans,trans-Farnesyl diphosphate + Isopentenyl diphosphate => Geranylgeranyl diphosphate. trans,trans-Farnesyl diphosphate + Isopentenyl diphosphate <=> Diphosphate + Geranylgeranyl diphosphate (R02061, EC 2.5.1.29). Catalysed by geranylgeranyl diphosphate synthase, type II: RGUI_1964.

[Further reactions]
  Acetyl-CoA <=> Acetoacetyl-CoA. 2 Acetyl-CoA <=> CoA + Acetoacetyl-CoA (R00238, EC 2.3.1.9). Catalysed by acetyl-CoA C-acetyltransferase: RGUI_0917, RGUI_2211, RGUI_2338, RGUI_2375, RGUI_3131.
  1-Hydroxy-2-methyl-2-butenyl 4-diphosphate => Dimethylallyl diphosphate. Dimethylallyl diphosphate + 2 Oxidized ferredoxin + H2O <=> 1-Hydroxy-2-methyl-2-butenyl 4-diphosphate + 2 Reduced ferredoxin + 2 H+ (R08210, EC 1.17.7.4). Catalysed by 4-hydroxy-3-methylbut-2-en-1-yl diphosphate reductase: RGUI_2870.
  trans,trans-Farnesyl diphosphate => di-trans,poly-cis-Undecaprenyl diphosphate. trans,trans-Farnesyl diphosphate + 8 Isopentenyl diphosphate <=> di-trans,poly-cis-Undecaprenyl diphosphate + 8 Diphosphate (R06447, EC 2.5.1.31). Catalysed by undecaprenyl diphosphate synthase: RGUI_0151.
  trans,trans-Farnesyl diphosphate => all-trans-Octaprenyl diphosphate. trans,trans-Farnesyl diphosphate + 5 Isopentenyl diphosphate <=> all-trans-Octaprenyl diphosphate + 5 Diphosphate (R09248, EC 2.5.1.90). Catalysed by octaprenyl-diphosphate synthase: RGUI_3136.
  Geranylgeranyl diphosphate => Phytyl diphosphate. Geranylgeranyl diphosphate + 3 H+ + 3 NADPH <=> Phytyl diphosphate + 3 NADP+ (R02063, EC 1.3.1.83). Catalysed by geranylgeranyl diphosphate/geranylgeranyl-bacteriochlorophyllide a reductase: RGUI_1992.

Name of this pathway: Terpenoid backbone biosynthesis - Rhodovulum sp. P5
KEGG pathway rhc00900
Class: Metabolism > Metabolism of terpenoids and polyketides

[Modules complete in this genome]
  C10-C20 isoprenoid biosynthesis, bacteria (M00364)
  C5 isoprenoid biosynthesis, non-mevalonate pathway (M00096)
